Organism: Methylorubrum salsuginis. Proteins placed by automatic annotation (unreviewed entries).

Member: aldose 1-epimerase (EC 5.1.3.3). Genes: SAMN04488125_12067 (A0A1I4JJT1)
  alpha-D-glucose = beta-D-glucose [RHEA:10264]

Pathway: hexose metabolism (carbohydrate metabolism) in Methylorubrum salsuginis.
